Pathway: Histidine metabolism - Acidithiobacillus ferriphilus
KEGG pathway afp00340
Organism: Acidithiobacillus ferriphilus (Prokaryotes > Bacteria > other Pseudomonadota > Acidithiobacillus)
Projected from a reference pathway through KEGG orthologs, so not all of it need apply to this organism.
Class: Metabolism > Amino acid metabolism

Histidine biosynthesis, PRPP => histidine (module M00026, complete in this genome):
Step 1: 5-Phospho-alpha-D-ribose 1-diphosphate <=> 1-(5-Phospho-D-ribosyl)-ATP. 1-(5-Phospho-D-ribosyl)-ATP + Diphosphate <=> ATP + 5-Phospho-alpha-D-ribose 1-diphosphate (R01071, EC 2.4.2.17). Catalysed by ATP phosphoribosyltransferase: hisG (K1Y48_06845); ATP phosphoribosyltransferase regulatory subunit: K1Y48_12340.
Step 2: 1-(5-Phospho-D-ribosyl)-ATP => Phosphoribosyl-AMP. 1-(5-Phospho-D-ribosyl)-ATP + H2O <=> Phosphoribosyl-AMP + Diphosphate (R04035, EC 3.6.1.31). Catalysed by phosphoribosyl-AMP cyclohydrolase / phosphoribosyl-ATP pyrophosphohydrolase: K1Y48_06810.
Step 3: Phosphoribosyl-AMP => 5-(5-Phospho-D-ribosylaminoformimino)-1-(5-phosphoribosyl)-imidazole-4-carboxamide. Phosphoribosyl-AMP + H2O <=> 5-(5-Phospho-D-ribosylaminoformimino)-1-(5-phosphoribosyl)-imidazole-4-carboxamide (R04037, EC 3.5.4.19). Catalysed by phosphoribosyl-AMP cyclohydrolase / phosphoribosyl-ATP pyrophosphohydrolase: K1Y48_06810.
Step 4: 5-(5-Phospho-D-ribosylaminoformimino)-1-(5-phosphoribosyl)-imidazole-4-carboxamide <=> N-(5'-Phospho-D-1'-ribulosylformimino)-5-amino-1-(5''-phospho-D-ribosyl)-4-imidazolecarboxamide (R04640, EC 5.3.1.16). Catalysed by phosphoribosylformimino-5-aminoimidazole carboxamide ribotide isomerase: hisA (K1Y48_06820).
Step 5: N-(5'-Phospho-D-1'-ribulosylformimino)-5-amino-1-(5''-phospho-D-ribosyl)-4-imidazolecarboxamide => D-erythro-1-(Imidazol-4-yl)glycerol 3-phosphate. N-(5'-Phospho-D-1'-ribulosylformimino)-5-amino-1-(5''-phospho-D-ribosyl)-4-imidazolecarboxamide + L-Glutamine <=> D-erythro-1-(Imidazol-4-yl)glycerol 3-phosphate + 1-(5'-Phosphoribosyl)-5-amino-4-imidazolecarboxamide + L-Glutamate (R04558, EC 4.3.2.10). Catalysed by imidazole glycerol-phosphate synthase subunit HisF: hisF (K1Y48_06815); imidazole glycerol-phosphate synthase subunit HisH: hisH (K1Y48_06825).
Step 6: D-erythro-1-(Imidazol-4-yl)glycerol 3-phosphate => 3-(Imidazol-4-yl)-2-oxopropyl phosphate. D-erythro-1-(Imidazol-4-yl)glycerol 3-phosphate <=> 3-(Imidazol-4-yl)-2-oxopropyl phosphate + H2O (R03457, EC 4.2.1.19). Catalysed by imidazoleglycerol-phosphate dehydratase: hisB (K1Y48_06830).
Step 7: 3-(Imidazol-4-yl)-2-oxopropyl phosphate <=> L-Histidinol phosphate. L-Histidinol phosphate + 2-Oxoglutarate <=> 3-(Imidazol-4-yl)-2-oxopropyl phosphate + L-Glutamate (R03243, EC 2.6.1.9). Catalysed by histidinol-phosphate aminotransferase: hisC (K1Y48_06835), hisC (K1Y48_12525).
Step 8: L-Histidinol phosphate => L-Histidinol. L-Histidinol phosphate + H2O <=> L-Histidinol + Orthophosphate (R03013, EC 3.1.3.15). Catalysed by histidinol-phosphatase: K1Y48_11760.
Step 9: L-Histidinol => L-Histidinal. L-Histidinol + NAD+ <=> L-Histidinal + NADH + H+ (R03012, EC 1.1.1.23). Catalysed by histidinol dehydrogenase: hisD (K1Y48_06840).
Step 10: L-Histidinal => L-Histidine. L-Histidinal + H2O + NAD+ <=> L-Histidine + NADH + H+ (R01163, EC 1.1.1.23). Catalysed by histidinol dehydrogenase: hisD.

Further reactions:
  L-Glutamate + L-Cysteine => gamma-L-Glutamyl-L-cysteine. ATP + L-Glutamate + L-Cysteine <=> ADP + Orthophosphate + gamma-L-Glutamyl-L-cysteine (R00894, EC 6.3.2.2). Catalysed by glutamate---cysteine ligase: gshA (K1Y48_06735).

Modules complete in this genome:
  Histidine biosynthesis, PRPP => histidine (M00026)
